L-proline biosynthesis in Arthrobacter ulcerisalmonis

Class: Amino-acid biosynthesis. Proteins placed by automatic annotation (unreviewed entries).

Sub-pathway: L-glutamate 5-semialdehyde from L-glutamate
Step 1 of 2: glutamate 5-kinase (EC 2.7.2.11). Genes: proB (PSET11_03085, A0A3P5XL28)
  L-glutamate + ATP = L-glutamyl 5-phosphate + ADP [RHEA:14877]
Step 2 of 2: glutamate-5-semialdehyde dehydrogenase (EC 1.2.1.41). Genes: proA_2 (PSET11_03086, A0A3P5XNB1)
  L-glutamate 5-semialdehyde + phosphate + NADP(+) = L-glutamyl 5-phosphate + NADPH + H(+) [RHEA:19541]

Sub-pathway: L-proline from L-glutamate 5-semialdehyde
Step 1 of 1: pyrroline-5-carboxylate reductase (EC 1.5.1.2). Genes: proC (PSET11_01359, A0A3P5XAJ9)
  L-proline + NADP(+) = (S)-1-pyrroline-5-carboxylate + NADPH + 2 H(+) [RHEA:14109]
  L-proline + NAD(+) = (S)-1-pyrroline-5-carboxylate + NADH + 2 H(+) [RHEA:14105]
